L-glutamate degradation via mesaconate pathway in Anaeromicrobium sediminis

Class: Amino-acid degradation. Proteins placed by automatic annotation (unreviewed entries).

Sub-pathway: acetate and pyruvate from L-glutamate
Step 1 of 4: methylaspartate mutase (EC 5.4.99.1). Genes: glmE (CCE28_06795, A0A267MME1), glmS (CCE28_06805, A0A267MMV5)
  (2S,3S)-3-methyl-L-aspartate = L-glutamate [RHEA:12857]
Step 2 of 4: methylaspartate ammonia-lyase (EC 4.3.1.2). Genes: CCE28_06790 (A0A267MKY0)
  (2S,3S)-3-methyl-L-aspartate = mesaconate + NH4(+) [RHEA:12829]
